Organism: Breznakiella homolactica. Proteins placed by automatic annotation (unreviewed entries).

Sub-pathway: adenosylcobalamin from cob(II)yrinate a,c-diamide
Step 2 of 7: corrinoid adenosyltransferase (EC 2.5.1.17). Genes: JFL75_02280 (A0A7T7XNU1)
  2 cob(II)yrinate a,c diamide + reduced [electron-transfer flavoprotein] + 2 ATP = 2 adenosylcob(III)yrinate a,c-diamide + 2 triphosphate + oxidized [electron-transfer flavoprotein] + 3 H(+) [RHEA:11528]
  2 cob(II)alamin + reduced [electron-transfer flavoprotein] + 2 ATP = 2 adenosylcob(III)alamin + 2 triphosphate + oxidized [electron-transfer flavoprotein] + 3 H(+) [RHEA:28671]
Step 5 of 7: adenosylcobinamide-phosphate guanylyltransferase (EC 2.7.7.62); adenosylcobinamide kinase (EC 2.7.1.156). Genes: JFL75_10965 (A0A7T7XJK3)
  adenosylcob(III)inamide phosphate + GTP + H(+) = adenosylcob(III)inamide-GDP + diphosphate [RHEA:22712]
  adenosylcob(III)inamide + GTP = adenosylcob(III)inamide phosphate + GDP + H(+) [RHEA:15765]
  adenosylcob(III)inamide + ATP = adenosylcob(III)inamide phosphate + ADP + H(+) [RHEA:15769]
Step 7 of 7: adenosylcobinamide-GDP ribazoletransferase (EC 2.7.8.26). Genes: cobS (JFL75_10950, A0A7T7XJM8)
  alpha-ribazole + adenosylcob(III)inamide-GDP = adenosylcob(III)alamin + GMP + H(+) [RHEA:16049]
  alpha-ribazole 5'-phosphate + adenosylcob(III)inamide-GDP = adenosylcob(III)alamin 5'-phosphate + GMP + H(+) [RHEA:23560]

Pathway: adenosylcobalamin biosynthesis (cofactor biosynthesis) in Breznakiella homolactica.
